L-valine degradation in Merops nubicus

Class: Amino-acid degradation. Proteins placed by automatic annotation (unreviewed entries).

Member: 3-hydroxyisobutyryl-CoA hydrolase (EC 3.1.2.4). Genes: N331_00683 (A0A091R7Q2)
  3-hydroxy-2-methylpropanoyl-CoA + H2O = 3-hydroxy-2-methylpropanoate + CoA + H(+) [RHEA:20888]
